Regulon: Scf00041.g4722 targets
Species: Utricularia gibba
Database: PlantRegMap
Method: promoter scan with the factor's binding motif, no further support

Genes with the motif in their promoter (567):
ctg13227.g26908, ctg13473.g26928, ctg13624.g26942, ctg13998.g26970, ctg14428.g27010, ctg15478.g27076, ctg15478.g27077, ctg17945.g27239, ctg19051.g27309, ctg19934.g27368, ctg22359.g27475, ctg29859.g27770, ctg33167.g27877, ctg35584.g27959, ctg37820.g28022, ctg49283.g28277, Scf00001.g102, Scf00001.g111, Scf00001.g158, Scf00001.g177, Scf00001.g213, Scf00001.g290, Scf00001.g291, Scf00001.g292, Scf00001.g332,
Scf00001.g4, Scf00001.g53, Scf00001.g78, Scf00002.g430, Scf00002.g431, Scf00002.g453, Scf00002.g491, Scf00002.g515, Scf00003.g618, Scf00003.g671, Scf00003.g741, Scf00004.g786, Scf00004.g793, Scf00004.g832, Scf00005.g1012, Scf00005.g944, Scf00005.g997, Scf00005.g998, Scf00006.g1153, Scf00006.g1167, Scf00006.g1187, Scf00007.g1216, Scf00007.g1284, Scf00007.g1311, Scf00008.g1376,
Scf00008.g1412, Scf00008.g1435, Scf00008.g1468, Scf00009.g1479, Scf00010.g1602, Scf00010.g1610, Scf00010.g1658, Scf00010.g1679, Scf00010.g1704, Scf00010.g1705, Scf00010.g1706, Scf00010.g1709, Scf00011.g1734, Scf00011.g1750, Scf00011.g1769, Scf00011.g1779, Scf00011.g1780, Scf00012.g1931, Scf00013.g1954, Scf00013.g1988, Scf00013.g1990, Scf00013.g2016, Scf00013.g2017, Scf00013.g2055, Scf00013.g2056,
Scf00014.g2137, Scf00015.g2213, Scf00016.g2382, Scf00017.g2466, Scf00017.g2467, Scf00018.g2524, Scf00018.g2545, Scf00018.g2589, Scf00018.g2608, Scf00018.g2613, Scf00018.g2616, Scf00018.g2627, Scf00018.g2628, Scf00019.g2750, Scf00020.g2823, Scf00020.g2848, Scf00020.g2852, Scf00021.g2877, Scf00021.g2901, Scf00021.g2902, Scf00021.g2948, Scf00021.g2958, Scf00021.g2968, Scf00022.g3003, Scf00022.g3047,
Scf00022.g3056, Scf00023.g3105, Scf00024.g3241, Scf00025.g3285, Scf00027.g3461, Scf00027.g3515, Scf00028.g3532, Scf00028.g3552, Scf00028.g3559, Scf00030.g3779, Scf00030.g3781, Scf00031.g3843, Scf00031.g3844, Scf00031.g3849, Scf00034.g4186, Scf00034.g4187, Scf00035.g4207, Scf00036.g4331, Scf00036.g4363, Scf00038.g4457, Scf00038.g4489, Scf00039.g4537, Scf00039.g4578, Scf00039.g4579, Scf00039.g4585,
Scf00040.g4640, Scf00041.g4742, Scf00041.g4743, Scf00041.g4744, Scf00041.g4754, Scf00041.g4755, Scf00042.g4842, Scf00042.g4846, Scf00042.g4868, Scf00043.g4936, Scf00044.g4975, Scf00044.g4998, Scf00044.g5005, Scf00044.g5035, Scf00045.g5097, Scf00047.g5250, Scf00047.g5261, Scf00047.g5268, Scf00048.g5293, Scf00049.g5378, Scf00050.g5454, Scf00051.g5541, Scf00051.g5550, Scf00051.g5558, Scf00052.g5625,
Scf00054.g5744, Scf00055.g5804, Scf00055.g5823, Scf00055.g5840, Scf00055.g5847, Scf00056.g5920, Scf00058.g6017, Scf00058.g6018, Scf00058.g6044, Scf00058.g6049, Scf00058.g6050, Scf00059.g6074, Scf00059.g6084, Scf00059.g6091, Scf00060.g6181, Scf00060.g6182, Scf00061.g6237, Scf00061.g6238, Scf00061.g6243, Scf00061.g6244, Scf00061.g6265, Scf00061.g6266, Scf00061.g6275, Scf00063.g6398, Scf00064.g6434,
Scf00064.g6487, Scf00067.g6618, Scf00068.g6702, Scf00068.g6703, Scf00074.g6994, Scf00074.g7000, Scf00076.g7085, Scf00076.g7121, Scf00076.g7134, Scf00077.g7185, Scf00077.g7186, Scf00078.g7245, Scf00078.g7246, Scf00078.g7254, Scf00078.g7263, Scf00080.g7339, Scf00080.g7361, Scf00081.g7389, Scf00081.g7445, Scf00082.g7466, Scf00082.g7467, Scf00082.g7470, Scf00082.g7513, Scf00082.g7521, Scf00083.g7545,
Scf00084.g7586, Scf00085.g7653, Scf00087.g7751, Scf00089.g7885, Scf00090.g7946, Scf00092.g8049, Scf00093.g8101, Scf00095.g8210, Scf00095.g8211, Scf00096.g8234, Scf00096.g8258, Scf00098.g8360, Scf00103.g8636, Scf00103.g8641, Scf00104.g8664, Scf00104.g8665, Scf00105.g8718, Scf00105.g8721, Scf00107.g8813, Scf00107.g8814, Scf00107.g8826, Scf00108.g8846, Scf00108.g8859, Scf00109.g8909, Scf00109.g8910,
Scf00110.g8964, Scf00110.g8973, Scf00111.g8977, Scf00111.g8978, Scf00112.g9085, Scf00113.g9091, Scf00113.g9121, Scf00113.g9122, Scf00115.g9218, Scf00115.g9223, Scf00115.g9224, Scf00116.g9240, Scf00116.g9275, Scf00117.g9280, Scf00118.g9374, Scf00118.g9376, Scf00122.g9519, Scf00122.g9528, Scf00122.g9529, Scf00123.g9612, Scf00124.g9631, Scf00125.g9700, Scf00125.g9705, Scf00129.g9852, Scf00129.g9865,
Scf00131.g9921, Scf00132.g10003, Scf00132.g9968, Scf00132.g9984, Scf00133.g10022, Scf00134.g10060, Scf00134.g10061, Scf00137.g10170, Scf00137.g10171, Scf00139.g10227, Scf00141.g10320, Scf00142.g10345, Scf00145.g10446, Scf00145.g10447, Scf00148.g10561, Scf00149.g10587, Scf00149.g10588, Scf00149.g10593, Scf00149.g10594, Scf00149.g10608, Scf00149.g10613, Scf00150.g10662, Scf00151.g10669, Scf00153.g10745, Scf00156.g10883,
Scf00156.g10884, Scf00159.g11004, Scf00161.g11086, Scf00161.g11089, Scf00161.g11090, Scf00161.g11109, Scf00162.g11110, Scf00162.g11123, Scf00163.g11177, Scf00164.g11199, Scf00164.g11223, Scf00166.g11248, Scf00167.g11292, Scf00167.g11300, Scf00167.g11301, Scf00169.g11372, Scf00170.g11427, Scf00170.g11428, Scf00177.g11595, Scf00177.g11596, Scf00178.g11637, Scf00178.g11639, Scf00179.g11647, Scf00180.g11697, Scf00185.g11824,
Scf00186.g11866, Scf00188.g11930, Scf00190.g11988, Scf00190.g11989, Scf00190.g12000, Scf00190.g12001, Scf00191.g12023, Scf00193.g12100, Scf00194.g12133, Scf00194.g12134, Scf00195.g12152, Scf00196.g12172, Scf00196.g12198, Scf00200.g12338, Scf00201.g12366, Scf00201.g12373, Scf00203.g12438, Scf00206.g12553, Scf00208.g12612, Scf00208.g12614, Scf00216.g12864, Scf00216.g12867, Scf00216.g12869, Scf00218.g12951, Scf00222.g13035,
Scf00225.g13133, Scf00227.g13186, Scf00233.g13376, Scf00233.g13377, Scf00234.g13409, Scf00235.g13432, Scf00238.g13497, Scf00238.g13522, Scf00241.g13556, Scf00241.g13577, Scf00241.g13578, Scf00244.g13625, Scf00244.g13626, Scf00244.g13640, Scf00248.g13724, Scf00249.g13759, Scf00250.g13768, Scf00250.g13783, Scf00251.g13794, Scf00254.g13898, Scf00255.g13909, Scf00257.g13967, Scf00257.g13968, Scf00260.g14012, Scf00262.g14086,
Scf00265.g14155, Scf00268.g14230, Scf00271.g14302, Scf00271.g14303, Scf00277.g14470, Scf00285.g14663, Scf00286.g14695, Scf00287.g14702, Scf00293.g14827, Scf00295.g14872, Scf00300.g14992, Scf00301.g15029, Scf00303.g15064, Scf00307.g15174, Scf00307.g15175, Scf00314.g15286, Scf00329.g15598, Scf00329.g15602, Scf00330.g15607, Scf00331.g15634, Scf00337.g15771, Scf00340.g15824, Scf00344.g15902, Scf00350.g16042, Scf00351.g16049,
Scf00351.g16056, Scf00351.g16069, Scf00353.g16098, Scf00362.g16295, Scf00366.g16350, Scf00366.g16351, Scf00371.g16434, Scf00371.g16455, Scf00371.g16458, Scf00373.g16481, Scf00373.g16491, Scf00375.g16516, Scf00381.g16647, Scf00386.g16740, Scf00390.g16808, Scf00390.g16813, Scf00392.g16846, Scf00392.g16847, Scf00393.g16877, Scf00398.g16971, Scf00400.g17009, Scf00405.g17108, Scf00405.g17109, Scf00411.g17207, Scf00411.g17212,
Scf00416.g17310, Scf00416.g17311, Scf00418.g17347, Scf00432.g17571, Scf00434.g17608, Scf00440.g17714, Scf00444.g17800, Scf00448.g17845, Scf00448.g17846, Scf00448.g17854, Scf00455.g17966, Scf00455.g17972, Scf00455.g17973, Scf00470.g18212, Scf00472.g18224, Scf00474.g18256, Scf00475.g18274, Scf00475.g18279, Scf00481.g18355, Scf00481.g18358, Scf00485.g18436, Scf00485.g18437, Scf00486.g18463, Scf00487.g18484, Scf00488.g18506,
Scf00489.g18528, Scf00490.g18542, Scf00499.g18663, Scf00503.g18705, Scf00509.g18791, Scf00513.g18859, Scf00517.g18931, Scf00518.g18934, Scf00537.g19170, Scf00541.g19239, Scf00543.g19251, Scf00543.g19267, Scf00544.g19276, Scf00545.g19298, Scf00545.g19299, Scf00556.g19418, Scf00571.g19612, Scf00574.g19640, Scf00574.g19652, Scf00575.g19661, Scf00578.g19711, Scf00598.g19923, Scf00602.g19966, Scf00606.g20017, Scf00618.g20127,
Scf00623.g20165, Scf00629.g20244, Scf00633.g20283, Scf00633.g20284, Scf00652.g20485, Scf00671.g20683, Scf00671.g20685, Scf00674.g20712, Scf00687.g20793, Scf00687.g20807, Scf00690.g20839, Scf00690.g20842, Scf00690.g20844, Scf00691.g20858, Scf00691.g20859, Scf00693.g20860, Scf00697.g20912, Scf00698.g20914, Scf00698.g20918, Scf00701.g20951, Scf00706.g20997, Scf00709.g21022, Scf00710.g21037, Scf00726.g21193, Scf00735.g21272,
Scf00739.g21308, Scf00744.g21358, Scf00745.g21373, Scf00748.g21393, Scf00755.g21461, Scf00758.g21486, Scf00758.g21487, Scf00760.g21500, Scf00769.g21594, Scf00769.g21595, Scf00772.g21617, Scf00775.g21640, Scf00776.g21660, Scf00776.g21661, Scf00781.g21704, Scf00789.g21774, Scf00798.g21842, Scf00805.g21910, Scf00812.g21956, Scf00814.g21978, Scf00818.g22011, Scf00834.g22112, Scf00851.g22256, Scf00888.g22502, Scf00888.g22503,
Scf00906.g22634, Scf00907.g22641, Scf00938.g22829, Scf00946.g22873, Scf00947.g22879, Scf00974.g23051, Scf00994.g23164, Scf01009.g23231, Scf01013.g23254, Scf01014.g23259, Scf01021.g23300, Scf01023.g23312, Scf01050.g23467, Scf01060.g23514, Scf01062.g23532, Scf01089.g23670, Scf01094.g23685, Scf01102.g23731, Scf01102.g23732, Scf01117.g23789, Scf01138.g23890, Scf01139.g23894, Scf01139.g23895, Scf01148.g23933, Scf01178.g24062,
Scf01214.g24191, Scf01227.g24233, Scf01242.g24283, Scf01296.g24429, Scf01296.g24430, Scf01328.g24532, Scf01388.g24677, Scf01438.g24815, Scf01445.g24836, Scf01452.g24845, Scf01458.g24851, Scf01458.g24853, Scf01508.g24965, Scf01535.g25015, Scf01624.g25145, Scf01665.g25201, Scf01707.g25262, Scf01732.g25287, Scf01758.g25311, Scf01815.g25382, Scf01820.g25389, Scf01864.g25432, Scf01868.g25436, Scf01996.g25557, Scf02043.g25593,
Scf02065.g25610, Scf02237.g25733, Scf02292.g25765, Scf02355.g25800, Scf02531.g25904, Scf02725.g25990, Scf03024.g26092, Scf03485.g26230, Scf03658.g26266, Scf03789.g26294, Scf03857.g26307, Scf03866.g26314, Scf03917.g26323, Scf04534.g26488, Scf04534.g26489, Scf04640.g26517, Scf04757.g26554
